Organism: Rattus norvegicus (translated from human by orthology)

Regulation collected from pathway and interaction resources:
E2f4 activates [this gene product] [SPIKE; PMID 18319725]
Binding partners, no direction known: [this gene product] [HINT, Lit-BM-17; PMID 16085652, 22295074]; A0A0G2K4X8 [BioGRID, HPRD, KEGG, Lit-BM-17, SPIKE; PMID 27099442, 28196083, 11389839, 22295074, 25241761, 16189514]; A0A8I6APD1 [HINT, HPRD, IntAct, KEGG, LMPID, Lit-BM-17, SPIKE; PMID 11389839, 12421809, 16085652, 20181957, 23208506, 37038329, 25241761, 12626763, 22295074, 16713569]; Ctnnb1 [BioGRID, Lit-BM-17; PMID 35184390, 11389839, 21466614, 25241761]; S100a6 [BioGRID, HINT, HPRD, IntAct, Lit-BM-17, SPIKE; PMID 29534068, 18803400, 33961781, 12042313, 31837246, 22295074, 16189514]; Siah2 [HPRD, LMPID, SPIKE; PMID 11389839, 12626763, 16713569]

Target: A0A096MJT0
Identifier: A0A096MJT0